Path2Models BMID000000140914: Polycyclic aromatic hydrocarbon degradation
Organism: Xanthomonas albilineans (strain GPE PC73 / CFBP 7063)
2 reactions and 5 genes.
The model assigns no subsystems; reactions are grouped by the KEGG pathway of their KEGG reaction, so a group may be only a fragment of its pathway. Arrows are two-way because the pipeline did not curate directions.

reaction | equation | compartment | EC | gene rule | PMID
MNXR4119_i: Protocatechuate:oxygen 3,4-oxidoreductase (decyclizing) | 2 H(+) + 3-carboxy-cis,cis-muconate(3-) ⇌ 3,4-dihydroxybenzoate + dioxygen | intracellular | 1.13.11.3 | XALc_3029 or XALc_3030 or MetaCyc_GJN1_3021_MONOMER or MetaCyc_GJN1_3022_MONOMER | -
MNXR60478_i: R07687 | 2 H(+) + dioxygen + acene + 2 e(-) ⇌ Anthracene-9,10-dihydrodiol | intracellular | 1.14.-.- | XALc_1851 | -

Genes: XALc_3029, XALc_3030, MetaCyc_GJN1_3021_MONOMER, MetaCyc_GJN1_3022_MONOMER, XALc_1851